LPS lipid A biosynthesis in Thermotomaculum hydrothermale

Class: Bacterial outer membrane biogenesis. Proteins placed by automatic annotation (unreviewed entries).

Member: UDP-N-acetylglucosamine diphosphorylase (EC 2.7.7.23); glucosamine-1-phosphate N-acetyltransferase (EC 2.3.1.157). Genes: glmU (TTHT_1488, A0A7R6PI33)
  N-acetyl-alpha-D-glucosamine 1-phosphate + UTP + H(+) = UDP-N-acetyl-alpha-D-glucosamine + diphosphate [RHEA:13509]
  alpha-D-glucosamine 1-phosphate + acetyl-CoA = N-acetyl-alpha-D-glucosamine 1-phosphate + CoA + H(+) [RHEA:13725]
Member: UDP-3-O-(3-hydroxymyristoyl)glucosamine N-acyltransferase (EC 2.3.1.191). Genes: lpxD (TTHT_0567, A0A7R6PL71)
  a UDP-3-O-[(3R)-3-hydroxyacyl]-alpha-D-glucosamine + a (3R)-hydroxyacyl-[ACP] = a UDP-2-N,3-O-bis[(3R)-3-hydroxyacyl]-alpha-D-glucosamine + holo-[ACP] + H(+) [RHEA:53836]
